# Protein biosynthesis > translation initiation > eIF2A-eIF5B initiator tRNA carrier complex

Organism: Brassica napus
Source: MapMan bin assignment (PLAZA 5.0)

Protein biosynthesis > translation initiation > eIF2A-eIF5B initiator tRNA carrier complex > component eIF2A (2):
A07p29920, C06p34190

Protein biosynthesis > translation initiation > eIF2A-eIF5B initiator tRNA carrier complex > Met-tRNA positioning component eIF5B (4):
- A02p20910
- A08p29040
- C02p32730
- C08p20660

Identifier: 17.4.3
Parent bin: Protein biosynthesis > translation initiation
Child terms with annotated genes: Protein biosynthesis > translation initiation > eIF2A-eIF5B initiator tRNA carrier complex > component eIF2A (2); Protein biosynthesis > translation initiation > eIF2A-eIF5B initiator tRNA carrier complex > Met-tRNA positioning component eIF5B (4)
